Protein export - Polaribacter haliotis
KEGG pathway phal03060
Organism: Polaribacter haliotis (Prokaryotes > Bacteria > Bacteroidota > Polaribacter)
Genes are placed on KEGG's reference pathway by orthology. The organism may not use every step.
Class: Genetic Information Processing > Folding, sorting and degradation

## Genes
- secY (H9I45_07375): preprotein translocase subunit SecY [K03076]
- secE (H9I45_14890): preprotein translocase subunit SecE [K03073]
- H9I45_01940: hypothetical protein [K03075]
- secG (H9I45_08145): preprotein translocase subunit SecG [K03075]
- secDF (H9I45_14015): protein translocase subunit SecDF [K12257]
- yajC (H9I45_03950): preprotein translocase subunit YajC [K03210]
- yidC (H9I45_04870): membrane protein insertase YidC [K03217]
- secA (H9I45_01140): preprotein translocase subunit SecA [K03070; EC 7.4.2.8]
- ffh (H9I45_01585): signal recognition particle protein [K03106; EC 3.6.5.4]
- ffs (H9I45_04660): signal recognition particle sRNA small type [K01983]
- ftsY (H9I45_04580): signal recognition particle-docking protein FtsY [K03110]
- tatA (H9I45_10650): twin-arginine translocase TatA/TatE family subunit [K03116]
- H9I45_10745: twin-arginine translocase TatA/TatE family subunit [K03116]
- tatC (H9I45_03310): twin-arginine translocase subunit TatC [K03118]
- lepB (H9I45_14745): signal peptidase I [K03100; EC 3.4.21.89]
- H9I45_12315: lipoprotein signal peptidase [K03101; EC 3.4.23.36]
